Protoporphyrin-IX biosynthesis in Flavobacterium fryxellicola

Class: Porphyrin-containing compound metabolism. Proteins placed by automatic annotation (unreviewed entries).

Sub-pathway: 5-aminolevulinate from L-glutamyl-tRNA(Glu)
Step 1 of 2: glutamyl-tRNA reductase (EC 1.2.1.70). Genes: hemA (FBFR_07415, A0A167XMS9)
  (S)-4-amino-5-oxopentanoate + tRNA(Glu) + NADP(+) = L-glutamyl-tRNA(Glu) + NADPH + H(+) [RHEA:12344]
Step 2 of 2: glutamate-1-semialdehyde 2,1-aminomutase (EC 5.4.3.8). Genes: hemL (FBFR_08505, A0A167WZW8)
  (S)-4-amino-5-oxopentanoate = 5-aminolevulinate [RHEA:14265]

Sub-pathway: coproporphyrinogen-III from 5-aminolevulinate
Step 1 of 4: porphobilinogen synthase (EC 4.2.1.24). Genes: FBFR_07445 (A0A167XN04)
  2 5-aminolevulinate = porphobilinogen + 2 H2O + H(+) [RHEA:24064]
Step 4 of 4: uroporphyrinogen decarboxylase (EC 4.1.1.37). Genes: hemE (FBFR_07430, A0A167XMW8)
  uroporphyrinogen III + 4 H(+) = coproporphyrinogen III + 4 CO2 [RHEA:19865]

Sub-pathway: protoporphyrinogen-IX from coproporphyrinogen-III (AdoMet route)
Step 1 of 1: coproporphyrinogen dehydrogenase (EC 1.3.98.3). Genes: FBFR_06110 (A0A167Y4G4)
  coproporphyrinogen III + 2 S-adenosyl-L-methionine = protoporphyrinogen IX + 2 5'-deoxyadenosine + 2 L-methionine + 2 CO2 [RHEA:15425]

Sub-pathway: protoporphyrin-IX from protoporphyrinogen-IX
Step 1 of 1. Genes: FBFR_07395 (A0A167XMN3)
  protoporphyrinogen IX + 3 A = protoporphyrin IX + 3 AH2 [RHEA:62000]
